Organism: Tessaracoccus oleiagri. Proteins placed by automatic annotation (unreviewed entries).

Member: pyridoxal 5'-phosphate synthase (glutamine hydrolyzing) (EC 4.3.3.6). Genes: pdxS (SAMN04488242_1421, A0A1G9JS91)
  aldehydo-D-ribose 5-phosphate + D-glyceraldehyde 3-phosphate + L-glutamine = pyridoxal 5'-phosphate + L-glutamate + phosphate + 3 H2O + H(+) [RHEA:31507]
Member: pyridoxal 5'-phosphate synthase (glutamine hydrolyzing) (EC 4.3.3.6); glutaminase (EC 3.5.1.2). Genes: pdxT (SAMN04488242_1422, A0A1G9JRK7)
  aldehydo-D-ribose 5-phosphate + D-glyceraldehyde 3-phosphate + L-glutamine = pyridoxal 5'-phosphate + L-glutamate + phosphate + 3 H2O + H(+) [RHEA:31507]
  L-glutamine + H2O = L-glutamate + NH4(+) [RHEA:15889]

Pathway: pyridoxal 5'-phosphate biosynthesis (cofactor biosynthesis) in Tessaracoccus oleiagri.
